Acetyl-CoA biosynthesis in Penicillium subrubescens

Class: Metabolic intermediate biosynthesis. Proteins placed by automatic annotation (unreviewed entries).

Sub-pathway: acetyl-CoA from acetate
Step 1 of 2: acetate kinase (EC 2.7.2.1). Genes: PENSUB_8721 (A0A1Q5TGI6)
  acetate + ATP = acetyl phosphate + ADP [RHEA:11352]
